One subsystem of EMBL GEMs Algibacter lectus DSM 15365, a genome-scale metabolic model of Algibacter lectus DSM 15365: 13 reactions and 16 genes.
The model file names no subsystems; reactions are grouped by the subsystem or pathway that their identifiers have in BiGG, VMH, KEGG or MetaCyc, so a group may be only a fragment of its pathway.

1. Aspartate kinase, EC 2.7.2.4
   L-Aspartate + ATP <-> 4-Phospho-L-aspartate + ADP  (cytosol)
   Genes: DFQ06_RS11925 or WP_074935812.1

2. Aspartate-semialdehyde dehydrogenase, EC 1.2.1.11
   L-Aspartate 4-semialdehyde + NADP+ + Phosphate <-> 4-Phospho-L-aspartate + H+ + NADPH  (cytosol)
   Genes: DFQ06_RS10530

3. L-allo-threonine dehydrogenase, EC 1.1.1.381
   L-Allo-threonine + NADP+ <-> L-2-Amino-3-oxobutanoate + H+ + NADPH  (cytosol)
   Genes: DFQ06_RS09965

4. Homoserine dehydrogenase (NADPH), EC 1.1.1.3
   L-Homoserine + NADP+ <-> L-Aspartate 4-semialdehyde + H+ + NADPH  (cytosol)
   Genes: WP_074935812.1

5. Dihydrodipicolinate synthase
   L-Aspartate 4-semialdehyde + Pyruvate -> 2,3-Dihydrodipicolinate + H+ + 2 H2O  (cytosol)
   Genes: WP_074935377.1 or WP_074939274.1

6. Dihydrodipicolinate reductase (NADPH), EC 1.3.1.26
   2,3-Dihydrodipicolinate + H+ + NADPH -> NADP+ + 2,3,4,5-Tetrahydrodipicolinate  (cytosol)
   Genes: dapB

7. Tetrahydrodipicolinate succinylase, EC 2.3.1.117
   H2O + Succinyl-CoA + 2,3,4,5-Tetrahydrodipicolinate -> CoA + N-Succinyl-2-L-amino-6-oxoheptanedioate  (cytosol)
   Genes: WP_042495492.1 or WP_074936038.1

8. Succinyldiaminopimelate transaminase, EC 2.6.1.17
   2-Oxoglutarate + N-Succinyl-LL-2,6-diaminoheptanedioate <-> L-Glutamate + N-Succinyl-2-L-amino-6-oxoheptanedioate  (cytosol)
   Genes: DFQ06_RS07745

9. Homoserine kinase, EC 2.7.1.39
   ATP + L-Homoserine -> ADP + H+ + O-Phospho-L-homoserine  (cytosol)
   Genes: DFQ06_RS03615

10. Threonine synthase, EC 4.2.3.1
   H2O + O-Phospho-L-homoserine -> Phosphate + L-Threonine  (cytosol)
   Genes: WP_042504551.1 or WP_074935811.1

11. Succinyl-diaminopimelate desuccinylase, EC 3.5.1.18
   H2O + N-Succinyl-LL-2,6-diaminoheptanedioate -> LL-2,6-Diaminoheptanedioate + Succinate  (cytosol)
   Genes: DFQ06_RS13900

12. Diaminopimelate epimerase, EC 5.1.1.7
   LL-2,6-Diaminoheptanedioate <-> Meso-2,6-Diaminoheptanedioate  (cytosol)
   Genes: WP_074939244.1

13. Diaminopimelate decarboxylase, EC 4.1.1.20
   Meso-2,6-Diaminoheptanedioate + H+ -> CO2 + L-Lysine  (cytosol)
   Genes: WP_042500254.1

Genes: DFQ06_RS10530, DFQ06_RS11925, WP_074935812.1, DFQ06_RS09965, WP_042500254.1, WP_074939244.1, dapB, WP_074935377.1, WP_074939274.1, DFQ06_RS03615, DFQ06_RS13900, DFQ06_RS07745, WP_042495492.1, WP_074936038.1, WP_042504551.1, WP_074935811.1

Subsystem: Threonine and Lysine Metabolism